alpha-Linolenic acid metabolism in Xenopus laevis
Subsystem of Path2Models BMID000000140919, a genome-scale metabolic model of Xenopus laevis. It holds 9 reactions and 9 genes.
The model assigns no subsystems; reactions are grouped by the KEGG pathway of their KEGG reaction, so a group may be only a fragment of its pathway. Arrows are two-way because the pipeline did not curate directions.

1. R07896 (MNXR60557_i), EC 1.3.3.6
   FADH2 + OPC4-trans-2-enoyl-CoA <=> OPC4-CoA + FAD  (intracellular)
   Genes: acox1.S or acox1.L
   KEGG R07896

2. R07895 (MNXR17654_i), EC 2.3.1.16
   CoA + OPC6-3-ketoacyl-CoA <=> acetyl-CoA(4-) + OPC4-CoA  (intracellular)
   Genes: acaa1.L
   KEGG R07895

3. R07899 (MNXR17658_i), EC 2.3.1.16
   CoA + OPC4-3-ketoacyl-CoA <=> acetyl-CoA(4-) + jasmonoyl-CoA  (intracellular)
   Genes: acaa1.L
   KEGG R07899

4. R07891 (MNXR17650_i), EC 2.3.1.16
   CoA + OPC8-3-ketoacyl-CoA <=> acetyl-CoA(4-) + OPC6-CoA  (intracellular)
   Genes: acaa1.L
   KEGG R07891

5. R07892 (MNXR60556_i), EC 1.3.3.6
   FADH2 + OPC6-trans-2-enoyl-CoA <=> OPC6-CoA + FAD  (intracellular)
   Genes: acox1.S or acox1.L
   KEGG R07892

6. R07888 (MNXR60555_i), EC 1.3.3.6
   FADH2 + OPC8-trans-2-enoyl-CoA <=> OPC8-CoA + FAD  (intracellular)
   Genes: acox1.S or acox1.L
   KEGG R07888

7. R07861 (MNXR60537_i), EC 1.14.19.-
   2 H2O + stearidonate + an oxidized electron acceptor <=> AH2 + dioxygen + alpha-linolenate  (intracellular)
   Genes: fads2.S or fads2.L
   KEGG R07861

8. R07859 (MNXR48832_i), EC 3.1.1.4
   alpha-linolenate + 1-acylglycerophosphocholine <=> a 1,2-diacyl-sn-glycero-3-phosphocholine + H2O  (intracellular)
   Genes: pla2g4a.L or pla2g12a.S or pla2g6.S or pla2g2e.S
   KEGG R07859

9. R07860 (MNXR60536_i), EC 3.1.1.32
   2-acylglycerophosphocholine + alpha-linolenate <=> a 1,2-diacyl-sn-glycero-3-phosphocholine + H2O  (intracellular)
   Genes: pla2g4a.L or pla2g12a.S or pla2g6.S or pla2g2e.S
   KEGG R07860